Organism: Gossypium arboreum
Source: PlantGSEA

Genes (9):
- Cotton_A_13025
- Cotton_A_01302
- Cotton_A_26245
- Cotton_A_13022
- Cotton_A_30198
- Cotton_A_00370
- Cotton_A_23273
- Cotton_A_35027
- Cotton_A_23243

Gene list: CARBOHYDRATE_ESTERASES_CE13
CE13 Carbohydrate Esterases
